# Pentose phosphate pathway - Pseudomonas iranensis
KEGG pathway pie00030
Organism: Pseudomonas iranensis (Prokaryotes > Bacteria > other Gammaproteobacteria > Pseudomonas)
Derived from the reference map by orthology, which does not show that the pathway is active here.
Only part of this genome's gene assignments is listed here.
Class: Metabolism > Carbohydrate metabolism

## Pentose phosphate pathway (Pentose phosphate cycle) (module M00004, complete in this genome)
Step 1: beta-D-Glucose 6-phosphate => D-Glucono-1,5-lactone 6-phosphate. beta-D-Glucose 6-phosphate + NADP+ <=> D-Glucono-1,5-lactone 6-phosphate + NADPH + H+ (R02736, EC 1.1.1.363, 1.1.1.49). Catalysed by glucose-6-phosphate 1-dehydrogenase: zwf (HU724_014620), zwf (HU724_021765). Alternatively: beta-D-Glucose 6-phosphate + NAD+ <=> D-Glucono-1,5-lactone 6-phosphate + NADH + H+ (R10907, EC 1.1.1.363). Catalysed by glucose-6-phosphate 1-dehydrogenase: zwf.
Step 2: D-Glucono-1,5-lactone 6-phosphate => 6-Phospho-D-gluconate. D-Glucono-1,5-lactone 6-phosphate + H2O <=> 6-Phospho-D-gluconate (R02035, EC 3.1.1.31). Catalysed by 6-phosphogluconolactonase: pgl (HU724_021760); 6-phosphogluconolactonase: HU724_015165, HU724_016460.
Step 3: 6-Phospho-D-gluconate => D-Ribulose 5-phosphate. 6-Phospho-D-gluconate + NADP+ <=> D-Ribulose 5-phosphate + CO2 + NADPH + H+ (R01528, EC 1.1.1.44). Catalysed by 6-phosphogluconate dehydrogenase: gnd (HU724_014615). Alternatively: 6-Phospho-D-gluconate + NAD+ <=> D-Ribulose 5-phosphate + CO2 + NADH + H+ (R10221, EC 1.1.1.343). Catalysed by 6-phosphogluconate dehydrogenase: gnd.
Step 4: D-Ribulose 5-phosphate <=> D-Xylulose 5-phosphate (R01529, EC 5.1.3.1). Catalysed by ribulose-phosphate 3-epimerase: rpe (HU724_025585).
Step 5: From the product of step 3: D-Ribulose 5-phosphate <=> D-Ribose 5-phosphate. D-Ribose 5-phosphate <=> D-Ribulose 5-phosphate (R01056, EC 5.3.1.6). Catalysed by ribose 5-phosphate isomerase A: rpiA (HU724_026840).
Step 6: D-Ribose 5-phosphate + D-Xylulose 5-phosphate <=> Sedoheptulose 7-phosphate + D-Glyceraldehyde 3-phosphate. Sedoheptulose 7-phosphate + D-Glyceraldehyde 3-phosphate <=> D-Ribose 5-phosphate + D-Xylulose 5-phosphate (R01641, EC 2.2.1.1). Catalysed by transketolase: HU724_012490, HU724_012495, tkt (HU724_026280).
Step 7: Sedoheptulose 7-phosphate + D-Glyceraldehyde 3-phosphate <=> D-Erythrose 4-phosphate + D-Fructose 6-phosphate (R08575, EC 2.2.1.2). Catalysed by transaldolase: tal (HU724_019350).
Step 8: D-Erythrose 4-phosphate + D-Xylulose 5-phosphate <=> D-Fructose 6-phosphate + D-Glyceraldehyde 3-phosphate. D-Fructose 6-phosphate + D-Glyceraldehyde 3-phosphate <=> D-Erythrose 4-phosphate + D-Xylulose 5-phosphate (R01067, EC 2.2.1.1). Catalysed by transketolase: HU724_012490, HU724_012495, tkt.
Step 9: D-Fructose 6-phosphate <=> alpha-D-Glucose 6-phosphate. alpha-D-Glucose 6-phosphate <=> D-Fructose 6-phosphate (R13199, EC 5.3.1.9). Catalysed by glucose-6-phosphate isomerase: pgi (HU724_024030).
Step 10: alpha-D-Glucose 6-phosphate <=> beta-D-Glucose 6-phosphate (R02739, EC 5.3.1.9). Catalysed by glucose-6-phosphate isomerase: pgi.

## Entner-Doudoroff pathway, glucose-6P => glyceraldehyde-3P + pyruvate (module M00008, complete in this genome)
Step 1: beta-D-Glucose 6-phosphate => D-Glucono-1,5-lactone 6-phosphate. Reaction R02736 (zwf), as in step 1 of module M00004.
Step 2: D-Glucono-1,5-lactone 6-phosphate => 6-Phospho-D-gluconate. Reaction R02035 (pgl, HU724_015165, HU724_016460), as in step 2 of module M00004.
Step 3: 6-Phospho-D-gluconate => 2-Dehydro-3-deoxy-6-phospho-D-gluconate. 6-Phospho-D-gluconate <=> 2-Dehydro-3-deoxy-6-phospho-D-gluconate + H2O (R02036, EC 4.2.1.12). Catalysed by phosphogluconate dehydratase: edd (HU724_021825).
Step 4: 2-Dehydro-3-deoxy-6-phospho-D-gluconate <=> D-Glyceraldehyde 3-phosphate + Pyruvate (R05605, EC 4.1.2.14). Catalysed by 2-dehydro-3-deoxyphosphogluconate aldolase / (4S)-4-hydroxy-2-oxoglutarate aldolase: HU724_021755.

## Further reactions
- D-Fructose 1,6-bisphosphate <=> D-Glyceraldehyde 3-phosphate. D-Fructose 1,6-bisphosphate <=> Glycerone phosphate + D-Glyceraldehyde 3-phosphate (R01068, EC 4.1.2.13). Catalysed by fructose-bisphosphate aldolase, class II: fba (HU724_026255).
- D-Ribose 5-phosphate <=> 5-Phospho-alpha-D-ribose 1-diphosphate. ATP + D-Ribose 5-phosphate <=> AMP + 5-Phospho-alpha-D-ribose 1-diphosphate (R01049, EC 2.7.6.1). Catalysed by ribose-phosphate pyrophosphokinase: HU724_023695.
- 2-Dehydro-3-deoxy-D-gluconate => 2-Dehydro-3-deoxy-6-phospho-D-gluconate. ATP + 2-Dehydro-3-deoxy-D-gluconate <=> ADP + 2-Dehydro-3-deoxy-6-phospho-D-gluconate (R01541, EC 2.7.1.45). Catalysed by 2-dehydro-3-deoxygluconokinase: HU724_013040.
- 6-Phospho-D-gluconate => 6-Phospho-2-dehydro-D-gluconate. 6-Phospho-D-gluconate + NAD+ <=> 6-Phospho-2-dehydro-D-gluconate + NADH + H+ (R02032, EC 1.1.1.43). Catalysed by phosphogluconate 2-dehydrogenase: HU724_015850.
- 6-Phospho-D-gluconate => 6-Phospho-2-dehydro-D-gluconate. 6-Phospho-D-gluconate + NADP+ <=> 6-Phospho-2-dehydro-D-gluconate + NADPH + H+ (R02034, EC 1.1.1.43). Catalysed by phosphogluconate 2-dehydrogenase: HU724_015850.
- D-Glyceraldehyde 3-phosphate => 3-Phospho-D-glycerate. D-Glyceraldehyde 3-phosphate + NADP+ + H2O <=> 3-Phospho-D-glycerate + NADPH + H+ (R01058, EC 1.2.1.9). Catalysed by glyceraldehyde-3-phosphate dehydrogenase (NADP+): HU724_014230.
- D-Fructose 1,6-bisphosphate => D-Fructose 6-phosphate. D-Fructose 1,6-bisphosphate + H2O <=> D-Fructose 6-phosphate + Orthophosphate (R00762, EC 3.1.3.11). Catalysed by fructose-1,6-bisphosphatase I: HU724_002650.
- alpha-D-Glucose 6-phosphate <=> beta-D-Fructose 6-phosphate (R02740, EC 5.3.1.9). Catalysed by glucose-6-phosphate isomerase: pgi.
- D-Gluconic acid => 6-Phospho-D-gluconate. ATP + D-Gluconic acid <=> ADP + 6-Phospho-D-gluconate (R01737, EC 2.7.1.12). Catalysed by gluconokinase: HU724_021660.
- D-Gluconic acid <=> 2-Keto-D-gluconic acid. D-Gluconic acid + NADP+ <=> 2-Keto-D-gluconic acid + NADPH + H+ (R01739, EC 1.1.1.215). Catalysed by glyoxylate/hydroxypyruvate/2-ketogluconate reductase: HU724_005560.
- 2-Keto-D-gluconic acid => 6-Phospho-2-dehydro-D-gluconate. ATP + 2-Keto-D-gluconic acid <=> ADP + 6-Phospho-2-dehydro-D-gluconate (R02658, EC 2.7.1.13). Catalysed by dehydrogluconokinase: HU724_015840.
- D-Gluconic acid => 2-Keto-D-gluconic acid. D-Gluconic acid + FAD <=> 2-Keto-D-gluconic acid + FADH2 (R01741, EC 1.1.99.3). Catalysed by gluconate 2-dehydrogenase alpha chain: HU724_001420; gluconate 2-dehydrogenase gamma chain: HU724_001425; gluconate 2-dehydrogenase (acceptor) , cytochrome c subunit: HU724_001415.
- D-Glycerate => 2-Phospho-D-glycerate. D-Glycerate + ATP <=> 2-Phospho-D-glycerate + ADP (R08572, EC 2.7.1.165). Catalysed by glycerate 2-kinase: HU724_008655.
- D-Ribose <=> D-Ribose 5-phosphate. ATP + D-Ribose <=> ADP + D-Ribose 5-phosphate (R01051, EC 2.7.1.15). Catalysed by ribokinase: rbsK (HU724_010775).
- alpha-D-Ribose 1-phosphate <=> D-Ribose 5-phosphate (R01057, EC 5.4.2.2). Catalysed by phosphoglucomutase: pgm (HU724_015550); phosphomannomutase / phosphoglucomutase: HU724_000135.
- beta-D-Glucose <=> D-Glucono-1,5-lactone. beta-D-Glucose + NAD+ <=> D-Glucono-1,5-lactone + NADH + H+ (R01520, EC 1.1.1.47). Catalysed by glucose 1-dehydrogenase: HU724_009955.
- beta-D-Glucose <=> D-Glucono-1,5-lactone. beta-D-Glucose + NADP+ <=> D-Glucono-1,5-lactone + NADPH + H+ (R01521, EC 1.1.1.47). Catalysed by glucose 1-dehydrogenase: HU724_009955.
- 2-Amino-2-deoxy-D-gluconate => 2-Dehydro-3-deoxy-D-gluconate. 2-Amino-2-deoxy-D-gluconate <=> 2-Dehydro-3-deoxy-D-gluconate + Ammonia (R01544, EC 4.3.1.9). Catalysed by glucosaminate ammonia-lyase: trxB (HU724_005340).
- Deoxyribose <=> 2-Deoxy-D-ribose 5-phosphate. 2-Deoxy-D-ribose 5-phosphate + ADP <=> Deoxyribose + ATP (R02750, EC 2.7.1.15). Catalysed by ribokinase: rbsK.
- D-Glucose => D-Glucono-1,5-lactone. D-Glucose + Ubiquinone <=> D-Glucono-1,5-lactone + Ubiquinol (R06620, EC 1.1.5.2). Catalysed by quinoprotein glucose dehydrogenase: HU724_022790.
- D-Ribose 1,5-bisphosphate => 5-Phospho-alpha-D-ribose 1-diphosphate. D-Ribose 1,5-bisphosphate + ATP <=> 5-Phospho-alpha-D-ribose 1-diphosphate + ADP (R06836, EC 2.7.4.23). Catalysed by ribose 1,5-bisphosphokinase: phnN (HU724_021350).

## Modules complete in this genome
- Pentose phosphate pathway (Pentose phosphate cycle) (M00004)
- PRPP biosynthesis, ribose-5P => PRPP (M00005)
- Pentose phosphate pathway, oxidative phase, glucose-6P => ribulose-5P (M00006)
- Pentose phosphate pathway, non-oxidative phase, fructose-6P => ribose-5P (M00007)
- Entner-Doudoroff pathway, glucose-6P => glyceraldehyde-3P + pyruvate (M00008)
